EMBL GEMs Capnocytophaga cynodegmi DSM 19736 E6447: Transport, extracellular
Organism: Capnocytophaga cynodegmi DSM 19736 E6447
31 reactions and 15 genes.
The model file names no subsystems; reactions are grouped by the subsystem or pathway that their identifiers have in BiGG, VMH, KEGG or MetaCyc, so a group may be only a fragment of its pathway.

1. Acetaldehyde reversible transport (ACALDt)
   Acetaldehyde [extracellular space] <=> Acetaldehyde [cytosol]
   Genes: none (spontaneous)

2. D arabinose reversible transport (ARAB_Dt)
   D Arabinose [extracellular space] <=> D Arabinose [cytosol]

3. ARGtiDF (ARGt5r)
   L-Arginine [extracellular space] <=> L-Arginine [cytosol]

4. L-asparate transport via proton symport (3 H) (ASPt2_3)
   L-Aspartate [extracellular space] + 3 H+ [extracellular space] => L-Aspartate [cytosol] + 3 H+ [cytosol]
   Genes: WP_018278388.1

5. Benzoate transport (diffusion) (BZt)
   Benzoate [extracellular space] <=> Benzoate [cytosol]
   Genes: none (spontaneous)

6. Choline transport via proton symport (CHLt2)
   Choline [extracellular space] + H+ [extracellular space] <=> Choline [cytosol] + H+ [cytosol]

7. CO2 transporter via diffusion (CO2t)
   CO2 [extracellular space] <=> CO2 [cytosol]
   Genes: none (spontaneous)

8. Deoxyadenosine transport in via proton symport (DADNt2)
   Deoxyadenosine [extracellular space] + H+ [extracellular space] => Deoxyadenosine [cytosol] + H+ [cytosol]
   Genes: WP_018279558.1

9. Deoxycytidine transport in via proton symport (DCYTt2)
   Deoxycytidine [extracellular space] + H+ [extracellular space] => Deoxycytidine [cytosol] + H+ [cytosol]
   Genes: WP_018279558.1

10. Deoxyuridine transport in via proton symport (DURIt2)
   Deoxyuridine [extracellular space] + H+ [extracellular space] => Deoxyuridine [cytosol] + H+ [cytosol]
   Genes: WP_018279558.1

11. L-fucose transport via proton symport (FUCt)
   L-Fucose [extracellular space] + H+ [extracellular space] <=> L-Fucose [cytosol] + H+ [cytosol]
   Genes: WP_018279301.1

12. Fumarate transport via proton symport (3 H) (FUMt2_3)
   Fumarate [extracellular space] + 3 H+ [extracellular space] => Fumarate [cytosol] + 3 H+ [cytosol]
   Genes: WP_018278388.1

13. D-glucose transport in via proton symport (GLCt2)
   D-Glucose [extracellular space] + H+ [extracellular space] => D-Glucose [cytosol] + H+ [cytosol]
   Genes: WP_018279824.1

14. Glycolate transport via proton symport, reversible (GLYCLTt2r)
   Glycolate [extracellular space] + H+ [extracellular space] <=> Glycolate [cytosol] + H+ [cytosol]

15. H2O transport via diffusion (H2Ot)
   H2O [extracellular space] <=> H2O [cytosol]
   Genes: none (spontaneous)

16. H2St
   Hydrogen sulfide [extracellular space] <=> Hydrogen sulfide [cytosol]
   Genes: none (spontaneous)

17. Potassium reversible transport  via proton symport (Kt2r)
   H+ [extracellular space] + Potassium [extracellular space] => H+ [cytosol] + Potassium [cytosol]
   Genes: WP_018279382.1 or (WP_018279381.1 and WP_018279382.1)

18. Lactose transport via proton symport (LCTSt)
   H+ [extracellular space] + Lactose [extracellular space] <=> H+ [cytosol] + Lactose [cytosol]

19. Malate transport via proton symport (3 H) (MALt2_3)
   3 H+ [extracellular space] + L-Malate [extracellular space] => 3 H+ [cytosol] + L-Malate [cytosol]
   Genes: WP_018278388.1

20. Sodium proton antiporter  HNA is 11 (NAt3_1)
   Sodium [cytosol] + H+ [extracellular space] => H+ [cytosol] + Sodium [extracellular space]
   Genes: WP_018278309.1 or CGC48_RS01545 or nhaA or WP_018279612.1

21. Ammonia reversible transport (NH4t)
   Ammonium [extracellular space] <=> Ammonium [cytosol]
   Genes: none (spontaneous)

22. O2 transport  diffusion (O2t)
   O2 [extracellular space] <=> O2 [cytosol]
   Genes: none (spontaneous)

23. Phosphate reversible transport via symport (PIt2r)
   H+ [extracellular space] + Phosphate [extracellular space] <=> H+ [cytosol] + Phosphate [cytosol]
   Genes: WP_018278409.1 or WP_018279536.1

24. L proline reversible transport via proton symport (PROt2r)
   H+ [extracellular space] + L-Proline [extracellular space] <=> H+ [cytosol] + L-Proline [cytosol]
   Genes: WP_018278251.1 or WP_018280075.1

25. Na+/Proline-L symporter (PROt4)
   Sodium [extracellular space] + L-Proline [extracellular space] => Sodium [cytosol] + L-Proline [cytosol]
   Genes: WP_018280075.1

26. Pyridoxine transport via diffusion (PYDXNtr)
   Pyridoxine [extracellular space] <=> Pyridoxine [cytosol]

27. SO4t4 2 (SO4t4_2)
   2 Sodium [extracellular space] + Sulfate [extracellular space] => 2 Sodium [cytosol] + Sulfate [cytosol]
   Genes: CGC48_RS11345

28. Succintate transport via proton symport (3 H) (SUCCt2_3)
   3 H+ [extracellular space] + Succinate [extracellular space] => 3 H+ [cytosol] + Succinate [cytosol]
   Genes: WP_018278388.1

29. Thiamine transport in via proton symport (THMt2)
   H+ [extracellular space] + Thiamin [extracellular space] => H+ [cytosol] + Thiamin [cytosol]

30. Urea transport via facilitate diffusion (UREAt)
   Urea [extracellular space] <=> Urea [cytosol]

31. Uridine transport in via proton symport (URIt2)
   H+ [extracellular space] + Uridine [extracellular space] => H+ [cytosol] + Uridine [cytosol]
   Genes: WP_018279558.1